AGORA2 Bifidobacterium animalis RH: Propanoate metabolism
Organism: Bifidobacterium animalis RH
5 reactions and 8 genes.

1. Acetoacetyl Coenzyme A:Acetate Coa-Transferase, EC 6.2.1.16
   Acetoacetate + ATP + CoA => Acetoacetyl-CoA + AMP + Diphosphate  (cytosol)
   Genes: (Bifidobacterium_animalis_RH__.RAST.CDS.694 or Bifidobacterium_animalis_RH__.RAST.CDS.910 or Bifidobacterium_animalis_RH__.RAST.CDS.782 or Bifidobacterium_animalis_RH__.RAST.CDS.1422) and unknown gene

2. 2-Methylisocitrate Dehydratase, EC 4.2.1.99
   (Z)-but-2-ene-1,2,3-tricarboxylate + H2O <=> (2S,3R)-3-hydroxybutane-1,2,3-tricarboxylate  (cytosol)
   Genes: Bifidobacterium_animalis_RH__.RAST.CDS.1142

3. 2-Oxobutanoate formate lyase, EC 2.3.1.54
   2-Oxobutanoate + CoA => Formate + Propanoyl-CoA  (cytosol)
   Genes: Bifidobacterium_animalis_RH__.RAST.CDS.1089

4. Phosphate acetyltransferase, EC 2.3.1.8
   phosphate + Propanoyl-CoA => CoA + Propanoyl phosphate  (cytosol)
   Genes: Bifidobacterium_animalis_RH__.RAST.CDS.979

5. Propionate kinase, EC 2.7.2.1
   ADP + Propanoyl phosphate <=> ATP + Propionate  (cytosol)
   Genes: Bifidobacterium_animalis_RH__.RAST.CDS.980

Genes: Bifidobacterium_animalis_RH__.RAST.CDS.694, Bifidobacterium_animalis_RH__.RAST.CDS.910, Bifidobacterium_animalis_RH__.RAST.CDS.782, Bifidobacterium_animalis_RH__.RAST.CDS.1422, Bifidobacterium_animalis_RH__.RAST.CDS.1142, Bifidobacterium_animalis_RH__.RAST.CDS.1089, Bifidobacterium_animalis_RH__.RAST.CDS.980, Bifidobacterium_animalis_RH__.RAST.CDS.979